# Protein biosynthesis > ribosome biogenesis > rRNA biosynthesis > ITS2 rRNA removal > pre-rRNA cleavage factor (LAS1)

Organism: Solanum lycopersicum
Source: MapMan bin assignment (MapMan store resource 539)

Genes assigned to this bin (1):
- LOC101262228 (uncharacterized LOC101262228)

Identifier: 17.1.1.9.1
Parent bin: Protein biosynthesis > ribosome biogenesis > rRNA biosynthesis > ITS2 rRNA removal
